Pathway: Lysine biosynthesis - Chenopodium album (lamb's quarters)
KEGG pathway calb00300
Organism: Chenopodium album (lamb's quarters)
The steps and any description are KEGG's general ones. This genome's genes are matched to them by orthology.
Only part of this genome's gene assignments is listed here.
Class: Metabolism > Amino acid metabolism

Lysine biosynthesis, DAP aminotransferase pathway, aspartate => lysine (module M00527, partly present):
Step 1: L-Aspartate => 4-Phospho-L-aspartate. ATP + L-Aspartate <=> ADP + 4-Phospho-L-aspartate (R00480, EC 2.7.2.4). Catalysed by bifunctional aspartokinase / homoserine dehydrogenase 1: LOC145562640 (145562640), LOC145608027 (145608027), LOC145631684 (145631684).
Step 2: 4-Phospho-L-aspartate => L-Aspartate 4-semialdehyde. Reaction R02291.
Step 3: L-Aspartate 4-semialdehyde => (2S,4S)-4-Hydroxy-2,3,4,5-tetrahydrodipicolinate. Reaction R10147.
Step 4: (2S,4S)-4-Hydroxy-2,3,4,5-tetrahydrodipicolinate => 2,3,4,5-Tetrahydrodipicolinate. 2,3,4,5-Tetrahydrodipicolinate + NAD+ + H2O <=> (2S,4S)-4-Hydroxy-2,3,4,5-tetrahydrodipicolinate + NADH + H+ (R04198, EC 1.17.1.8). Catalysed by 4-hydroxy-tetrahydrodipicolinate reductase: LOC145564603 (145564603), LOC145590655 (145590655), LOC145598456 (145598456), LOC145609666 (145609666), LOC145629922 (145629922). Alternatively: 2,3,4,5-Tetrahydrodipicolinate + NADP+ + H2O <=> (2S,4S)-4-Hydroxy-2,3,4,5-tetrahydrodipicolinate + NADPH + H+ (R04199, EC 1.17.1.8). Catalysed by 4-hydroxy-tetrahydrodipicolinate reductase: LOC145564603, LOC145590655, LOC145598456, LOC145609666, LOC145629922.
Step 5: 2,3,4,5-Tetrahydrodipicolinate <=> LL-2,6-Diaminoheptanedioate. LL-2,6-Diaminoheptanedioate + 2-Oxoglutarate <=> 2,3,4,5-Tetrahydrodipicolinate + L-Glutamate + H2O (R07613, EC 2.6.1.83). Catalysed by LL-diaminopimelate aminotransferase: LOC145630609 (145630609).
Step 6: LL-2,6-Diaminoheptanedioate <=> meso-2,6-Diaminoheptanedioate (R02735, EC 5.1.1.7). Catalysed by diaminopimelate epimerase: LOC145563825 (145563825), LOC145586051 (145586051), LOC145595500 (145595500), LOC145641678 (145641678).
Step 7: meso-2,6-Diaminoheptanedioate => L-Lysine. Reaction R00451.

Further reactions:
  L-Homoserine <=> L-Aspartate 4-semialdehyde. L-Homoserine + NAD+ <=> L-Aspartate 4-semialdehyde + NADH + H+ (R01773, EC 1.1.1.3). Catalysed by bifunctional aspartokinase / homoserine dehydrogenase 1: LOC145562640, LOC145608027, LOC145631684.
  L-Homoserine <=> L-Aspartate 4-semialdehyde. L-Homoserine + NADP+ <=> L-Aspartate 4-semialdehyde + NADPH + H+ (R01775, EC 1.1.1.3). Catalysed by bifunctional aspartokinase / homoserine dehydrogenase 1: LOC145562640, LOC145608027, LOC145631684.
